Organism: Chiayiivirga flava. Proteins placed by automatic annotation (unreviewed entries).

Sub-pathway: isocitrate from oxaloacetate
Step 1 of 2: citrate synthase (unknown stereospecificity) (EC 2.3.3.16); citrate (Si)-synthase (EC 2.3.3.1). Genes: HNQ52_002881 (A0A7W8G1W4)
  oxaloacetate + acetyl-CoA + H2O = citrate + CoA + H(+) [RHEA:16845]
Step 1 of 2: citrate synthase (unknown stereospecificity) (EC 2.3.3.16); citrate (Si)-synthase (EC 2.3.3.1); 2-methylcitrate synthase (EC 2.3.3.5). Genes: HNQ52_000711 (A0A7W8D5K1)
  oxaloacetate + acetyl-CoA + H2O = citrate + CoA + H(+) [RHEA:16845]
  propanoyl-CoA + oxaloacetate + H2O = (2S,3S)-2-methylcitrate + CoA + H(+) [RHEA:23780]
Step 2 of 2: aconitate hydratase (EC 4.2.1.3). Genes: HNQ52_001806 (A0A7W8D5F8)
  citrate = D-threo-isocitrate [RHEA:10336]
Step 2 of 2: aconitate hydratase (EC 4.2.1.3); 2-methylisocitrate dehydratase (EC 4.2.1.99). Genes: HNQ52_001809 (A0A7W8FZB4)
  citrate = D-threo-isocitrate [RHEA:10336]
  (2S,3R)-3-hydroxybutane-1,2,3-tricarboxylate = 2-methyl-cis-aconitate + H2O [RHEA:17941]

Sub-pathway: succinate from succinyl-CoA (ligase route)
Step 1 of 1: succinate--CoA ligase (ADP-forming) (EC 6.2.1.5); succinate--CoA ligase (GDP-forming) (EC 6.2.1.4). Genes: sucC (HNQ52_002534, A0A7W8D6T3), sucD (HNQ52_002535, A0A7W8G2R8)
  succinate + ATP + CoA = succinyl-CoA + ADP + phosphate [RHEA:17661]
  GTP + succinate + CoA = succinyl-CoA + GDP + phosphate [RHEA:22120]

Sub-pathway: fumarate from succinate (eukaryal route)
Step 1 of 1: succinate dehydrogenase (EC 1.3.5.1). Genes: HNQ52_000479 (A0A7W8FZS9)
  a quinone + succinate = fumarate + a quinol [RHEA:40523]

Sub-pathway: (S)-malate from fumarate
Step 1 of 1: fumarate hydratase (EC 4.2.1.2). Genes: fumC (HNQ52_000180, A0A7W8FZ04)
  (S)-malate = fumarate + H2O [RHEA:12460]

Not placed at a step:
Other members. Genes: HNQ52_000480 (A0A7W8FZ96)

Pathway: tricarboxylic acid cycle (carbohydrate metabolism) in Chiayiivirga flava.
